EMBL GEMs Methyloceanibacter methanicus R 67174: Transport
Organism: Methyloceanibacter methanicus R 67174
36 reactions and 29 genes.
The model file names no subsystems; reactions are grouped by the subsystem or pathway that their identifiers have in BiGG, VMH, KEGG or MetaCyc, so a group may be only a fragment of its pathway.

- 5-Methylthio-D-ribose [extracellular space] + H+ [extracellular space] ⇌ 5-Methylthio-D-ribose [cytosol] + H+ [cytosol]. 5 Methylthio D ribose transport inout via proton symport, no gene assigned.
- Adenosine [extracellular space] + H+ [extracellular space] → Adenosine [cytosol] + H+ [cytosol]. Adenosine transport in via proton symport, encoded by WP_069436700.1.
- Putrescine [cytosol] + Agmatine [periplasm] ⇌ Agmatine [cytosol] + Putrescine [periplasm]. Agmatine/putrescine antiporter (periplasm), encoded by WP_069437626.1.
- Calcium [cytosol] + H+ [extracellular space] ⇌ H+ [cytosol] + Calcium [extracellular space]. Calcium transport inout via proton antiporter, encoded by WP_083240341.1.
- ATP [cytosol] + Cadmium [cytosol] + H2O [cytosol] → ADP [cytosol] + H+ [cytosol] + Phosphate [cytosol] + Cadmium [extracellular space]. Cadmium transport out via ABC system (EC 3.6.3.46), encoded by WP_083240254.1.
- Cadmium [cytosol] + H+ [extracellular space] + Potassium [extracellular space] → H+ [cytosol] + Potassium [cytosol] + Cadmium [extracellular space]. Cadminum transport out via antiport, encoded by WP_069438189.1.
- ATP [cytosol] + H2O [cytosol] + Choline sulfate [extracellular space] → ADP [cytosol] + H+ [cytosol] + Phosphate [cytosol] + Choline sulfate [cytosol]. Choline sulfate transport in via ABC system, no gene assigned.
- ATP [cytosol] + Cu2+ [cytosol] + H2O [cytosol] → ADP [cytosol] + H+ [cytosol] + Phosphate [cytosol] + Cu2+ [extracellular space]. Copper export via ATPase (EC 3.6.3.4), encoded by WP_069437905.1.
- Cytidine [extracellular space] + H+ [extracellular space] → Cytidine [cytosol] + H+ [cytosol]. Cytidine transport in via proton symport, encoded by WP_069436700.1.
- H+ [extracellular space] + Diacetyl [cytosol] → H+ [cytosol] + Diacetyl [extracellular space]. Diacetyl transport out via proton antiport, no gene assigned.
- D-Alanine [extracellular space] + H+ [extracellular space] ⇌ D-Alanine [cytosol] + H+ [cytosol]. D-alanine transport via proton symport, encoded by WP_069436860.1.
- Dodecanoate (n-C12:0) [periplasm] + H+ [periplasm] → Dodecanoate (n-C12:0) [cytosol] + H+ [cytosol]. Dodecanoate transport via proton symport, encoded by WP_069437020.1.
- H+ [extracellular space] + D-Serine [extracellular space] ⇌ H+ [cytosol] + D-Serine [cytosol]. D-serine transport via proton symport, encoded by WP_069436860.1.
- Phosphoenolpyruvate [cytosol] + D-Fructose [extracellular space] → D-Fructose 1-phosphate [cytosol] + Pyruvate [cytosol]. D-fructose transport via PEP:Pyr PTS, encoded by WP_069436660.1 or WP_069438196.1 or (WP_069436660.1 and WP_069436686.1 and WP_069437458.1).
- Glycine betaine [extracellular space] + H+ [extracellular space] ⇌ Glycine betaine [cytosol] + H+ [cytosol]. Glycine betaine transport via proton symport, reversible, no gene assigned.
- H+ [periplasm] + Hexadecanoate (n-C16:0) [periplasm] → H+ [cytosol] + Hexadecanoate (n-C16:0) [cytosol]. Hexadecanoate transport via proton symport, encoded by WP_069436047.1.
- ATP [cytosol] + H2O [cytosol] + L-Histidine [extracellular space] → ADP [cytosol] + H+ [cytosol] + L-Histidine [cytosol] + Phosphate [cytosol]. L-histidine transport via ABC system (EC 3.6.3.21), no gene assigned.
- H+ [extracellular space] + 4-Hydroxyphenylacetate [extracellular space] ⇌ H+ [cytosol] + 4-Hydroxyphenylacetate [cytosol]. Ydroxyphenylacetate transport in via proton symporter, encoded by WP_069435879.1.
- H+ [extracellular space] + Inosine [extracellular space] → H+ [cytosol] + Inosine [cytosol]. Inosine transport in via proton symport, no gene assigned.
- ATP [cytosol] + H2O [cytosol] + Potassium [extracellular space] → ADP [cytosol] + H+ [cytosol] + Potassium [cytosol] + Phosphate [cytosol]. Potassium ABC transporter (EC 3.6.3.12), encoded by WP_069438194.1 and WP_069438195.1 and WP_083240753.1.
- Potassium [extracellular space] → Potassium [cytosol]. Potassium transport via uniport (facilitated diffusion), encoded by WP_069437553.1.
- Magnesium [extracellular space] → Magnesium [cytosol]. Magnesium transport in/out via permease (no H+), encoded by WP_069437677.1 or WP_069438122.1 or WP_083240414.1.
- H+ [extracellular space] + Mn2+ [extracellular space] → H+ [cytosol] + Mn2+ [cytosol]. Manganese transport in via proton symport, encoded by WP_069436591.1.
- ATP [cytosol] + H2O [cytosol] + Nickel [extracellular space] → ADP [cytosol] + H+ [cytosol] + Nickel [cytosol] + Phosphate [cytosol]. Nickel transport via ABC system (EC 3.6.3.24), no gene assigned.
- ATP [cytosol] + H2O [cytosol] + Phosphate [extracellular space] → ADP [cytosol] + H+ [cytosol] + 2 Phosphate [cytosol]. Phosphate transport via ABC system (EC 3.6.3.27), encoded by WP_069437058.1 or (WP_069436848.1 and WP_069436849.1 and WP_069436850.1 and WP_083240820.1).
- H+ [extracellular space] + O-Phospho-L-serine [extracellular space] ⇌ H+ [cytosol] + O-Phospho-L-serine [cytosol]. O Phospho L serine transport in via proton symport, no gene assigned.
- ATP [cytosol] + H2O [cytosol] + D-Ribose [extracellular space] → ADP [cytosol] + H+ [cytosol] + Phosphate [cytosol] + D-Ribose [cytosol]. D-ribose transport via ABC system (EC 3.6.3.17), no gene assigned.
- H+ [extracellular space] + Sulfate [extracellular space] → H+ [cytosol] + Sulfate [cytosol]. Sulfate transport in via proton symport, encoded by WP_069437210.1.
- Sulfur [extracellular space] ⇌ Sulfur [cytosol]. Sulfur diffusion, spontaneous (no gene).
- ATP [cytosol] + H2O [cytosol] + Sulfate [extracellular space] → ADP [cytosol] + H+ [cytosol] + Phosphate [cytosol] + Sulfate [cytosol]. Sulfate transport via ABC system (EC 3.6.3.25), encoded by WP_083240342.1.
- Succinate [cytosol] + L-tartrate [extracellular space] ⇌ L-tartrate [cytosol] + Succinate [extracellular space]. Tartrate/succinate antiporter, encoded by WP_069435879.1.
- H+ [extracellular space] + Thymidine [extracellular space] → H+ [cytosol] + Thymidine [cytosol]. Thymidine transport in via proton symport, encoded by WP_069436700.1.
- ATP [cytosol] + H2O [cytosol] + Thiosulfate [extracellular space] → ADP [cytosol] + H+ [cytosol] + Phosphate [cytosol] + Thiosulfate [cytosol]. Thiosulfate transport via ABC system (EC 3.6.3.25), encoded by WP_083240342.1.
- H+ [periplasm] + Tetradecanoate (n-C14:0) [periplasm] → H+ [cytosol] + Tetradecanoate (n-C14:0) [cytosol]. Tetradecanoate transport via proton symport, encoded by WP_069437020.1.
- H+ [extracellular space] + L-Tyrosine [extracellular space] ⇌ H+ [cytosol] + L-Tyrosine [cytosol]. L tyrosine reversible transport via proton symport, no gene assigned.
- Zinc [cytosol] + H+ [extracellular space] + Potassium [extracellular space] → H+ [cytosol] + Potassium [cytosol] + Zinc [extracellular space]. Zinc transport out via antiport, encoded by WP_069438189.1.